Path2Models BMID000000140760: Chloroalkane and chloroalkene degradation
Organism: Methanosaeta thermophila (strain DSM 6194 / PT)
3 reactions and 2 genes.
The model assigns no subsystems; reactions are grouped by the KEGG pathway of their KEGG reaction, so a group may be only a fragment of its pathway. Arrows are two-way because the pipeline did not curate directions.

1. reduced ferredoxin:acetylene oxidoreductase (ATP-hydrolysing), EC 1.18.6.1
   2 H(+) + reduced ferredoxin + H2O + ATP + acetylene <=> oxidized ferredoxin + ADP + phosphate + ethene  (intracellular)
   Genes: cfbC

2. trans-3-Chloro-2-propene-1-ol:NAD+ oxidoreductase, EC 1.1.1.1
   H(+) + NADH(2-) + trans-3-Chloroallyl aldehyde <=> 3-chloroprop-2-en-1-ol + NAD(+)  (intracellular)
   Genes: MTHE_RS04005

3. cis-3-chloro-2-propene-1-ol:NAD+ oxidoreductase, EC 1.1.1.1
   H(+) + NADH(2-) + cis-3-Chloroallyl aldehyde <=> cis-3-chloroprop-2-en-1-ol + NAD(+)  (intracellular)
   Genes: MTHE_RS04005

Genes: cfbC, MTHE_RS04005